Protein homeostasis > proteolysis > serine-type peptidase activities > S8-class protease (subtilisin) families > protease (SBT1)
Tarenaya hassleriana, MapMan bin assignment (PLAZA 5.0)

Identifier: 19.4.2.1.1
Parent bin: Protein homeostasis > proteolysis > serine-type peptidase activities > S8-class protease (subtilisin) families

Genes assigned to this bin (12):
THA.LOC104814162, THA.LOC104819251, THA.LOC104826594, THA.LOC104804529, THA.LOC104804332, THA.LOC104807364, THA.LOC104815339, THA.LOC104822619, THA.LOC104819239, THA.LOC104814089, THA.LOC104815621, THA.LOC104798719
